Photobacterium damselae subsp. piscicida NH-LM2

Carbohydrate-active enzymes of this genome, by CAZy family (locus or protein name [GenBank protein]).
Taxonomy ID: 38294
Lineage: cellular organisms; Bacteria; Pseudomonadati; Pseudomonadota; Gammaproteobacteria; Vibrionales; Vibrionaceae; Photobacterium; Photobacterium damselae
Glycoside Hydrolases (GH) in 43 proteins; GlycosylTransferases (GT) in 37 proteins; Polysaccharide Lyases (PL) in 2 proteins; Carbohydrate Esterases (CE) in 4 proteins; Carbohydrate-Binding Modules (CBM) in 20 proteins

GH1 (1): VUK15_05035 [WYW26657.1]
GH2 (2): VUK15_14820 (EbgA) [WYW27662.1]; VUK15_17865 [WYW28222.1]
GH3 (1): VUK15_00350 (NagZ) [WYW26802.1]
GH9 (1): VUK15_17770 [WYW28208.1]
GH13 (2): VUK15_03295 (TreC) [WYW26335.1]; VUK15_01595 [WYW27037.1]
GH18 (1): VUK15_11870 [WYW29690.1]
GH18+CBM5 (1): VUK15_14465 [WYW27596.1]
GH18+CBM5+CBM5 (1): VUK15_04890 [WYW26629.1]
GH18+CBM5+CBM73 (1): VUK15_04250 [WYW26509.1]
GH19+CBM5+CBM5 (1): VUK15_05025 [WYW26655.1]
GH20 (2): VUK15_17780 [WYW28210.1]; VUK15_15445 [WYW27778.1]
GH23 (4): VUK15_16500 (MltF) [WYW27981.1]; VUK15_00130 [WYW26759.1]; VUK15_03485 (MltC) [WYW26371.1]; VUK15_17160 (SltY) [WYW28092.1]
GH23+CBM50+CBM50+CBM50 (1): VUK15_08750 [WYW29141.1]
GH24 (1): VUK15_05420 [WYW26729.1]
GH36 (1): VUK15_01590 [WYW27036.1]
GH63 (1): VUK15_04150 (YgjK) [WYW26490.1]
GH73 (1): VUK15_16035 (FlgJ) [WYW27891.1]
GH77 (1): VUK15_01020 (MalQ) [WYW26927.1]
GH92 (5): VUK15_03550 [WYW26383.1]; VUK15_03565 [WYW26385.1]; VUK15_03555 [WYW27292.1]; VUK15_04540 [WYW26566.1]; VUK15_04205 [WYW26500.1]
GH94 (1): VUK15_17785 [WYW28211.1]
GH102 (1): VUK15_08370 (MltA) [WYW29075.1]
GH103 (1): VUK15_15225 [WYW27734.1]
GH105 (1): VUK15_03050 [WYW26288.1]
GH154 (1): VUK15_02980 [WYW26274.1]
GHnc (4): VUK15_08160 [WYW29039.1]; VUK15_10055 [WYW29349.1]; VUK15_10590 (MltG) [WYW29452.1]; VUK15_08915 [WYW29174.1]
GT2 (10): VUK15_14420 [WYW27587.1]; VUK15_09540 [WYW29251.1]; VUK15_06165 [WYW28712.1]; VUK15_12130 [WYW29739.1]; VUK15_09565 [WYW29256.1]; VUK15_09550 (fragment) [WYW29253.1]; VUK15_09670 [WYW29276.1]; VUK15_06790 [WYW28832.1]; VUK15_02260 [WYW27163.1]; VUK15_21885 [WYW30207.1]
GT4 (8): VUK15_06190 [WYW28717.1]; VUK15_16990 [WYW28063.1]; VUK15_06825 [WYW28839.1]; VUK15_06795 [WYW28833.1]; VUK15_06760 [WYW28826.1]; VUK15_02785 [WYW27261.1]; VUK15_09660 [WYW29274.1]; VUK15_16995 [WYW28064.1]
GT5 (1): VUK15_01605 (GlgA) [WYW27039.1]
GT9 (1): VUK15_06145 [WYW28709.1]
GT19 (1): VUK15_08580 (LpxB) [WYW29116.1]
GT25 (1): VUK15_06195 [WYW28718.1]
GT28 (1): VUK15_07330 (MurG) [WYW28918.1]
GT30 (1): VUK15_06155 (WaaA) [WYW29879.1]
GT35 (1): VUK15_01025 [WYW26928.1]
GT51 (4): VUK15_08990 (MtgA) [WYW29189.1]; VUK15_06410 [WYW28757.1]; VUK15_04440 (MrcB) [WYW26546.1]; VUK15_07565 (MrcB) [WYW28959.1]
GT80 (1): VUK15_09730 [WYW29287.1]
GT119 (3): VUK15_01420 (RodA) [WYW27005.1]; VUK15_08920 (MrdB) [WYW29175.1]; VUK15_07325 (FtsW) [WYW28917.1]
GT121 (2): VUK15_06815 [WYW28837.1]; VUK15_06200 [WYW28719.1]
GTnc (2): VUK15_06810 [WYW28836.1]; VUK15_14430 [WYW27589.1]
PL8 (2): VUK15_03005 [WYW26279.1]; VUK15_02995 [WYW26277.1]
CE9 (3): VUK15_03065 (NagA) [WYW26291.1]; VUK15_15460 (NagA) [WYW27781.1]; VUK15_01805 (NagA) [WYW27077.1]
CE11 (1): VUK15_07355 (LpxC) [WYW28923.1]
CBM5+GH18+CBM5 (1): VUK15_13710 [WYW27471.1]
CBM40+GH33+CBMnc+GH33 (1): VUK15_01110 [WYW26945.1]
CBM41+CBM48+GH13 (1): VUK15_01600 (PulA) [WYW27038.1]
CBM48+GH13 (2): VUK15_17230 (GlgX) [WYW28106.1]; VUK15_01015 (GlgB) [WYW27268.1]
CBM50 (5): VUK15_03470 [WYW26368.1]; VUK15_19895 [WYW28544.1]; VUK15_10625 (LysM) [WYW29459.1]; VUK15_08010 [WYW29027.1]; VUK15_15325 (MepM) [WYW27754.1]
CBM50+CBM50+CBM50 (1): VUK15_18730 [WYW28369.1]
CBMnc (1): VUK15_03045 [WYW26287.1]